Organism: Moorena producens 3L. Proteins placed by automatic annotation (unreviewed entries).

Sub-pathway: AMP from IMP
Step 1 of 2: adenylosuccinate synthase (EC 6.3.4.4). Genes: purA (LYNGBM3L_69090, F4Y2G3)
  IMP + L-aspartate + GTP = N(6)-(1,2-dicarboxyethyl)-AMP + GDP + phosphate + 2 H(+) [RHEA:15753]
Step 2 of 2: adenylosuccinate lyase (EC 4.3.2.2). Genes: LYNGBM3L_14820 (F4XLH0)
  N(6)-(1,2-dicarboxyethyl)-AMP = fumarate + AMP [RHEA:16853]
  (2S)-2-[5-amino-1-(5-phospho-beta-D-ribosyl)imidazole-4-carboxamido]succinate = 5-amino-1-(5-phospho-beta-D-ribosyl)imidazole-4-carboxamide + fumarate [RHEA:23920]

Pathway: AMP biosynthesis via de novo pathway (purine metabolism) in Moorena producens 3L.
